UMP biosynthesis via salvage pathway in Propionispora hippei DSM 15287

Class: Pyrimidine metabolism. Proteins placed by automatic annotation (unreviewed entries).

Sub-pathway: uracil from uridine (phosphorylase route)
Step 1 of 1: uridine phosphorylase (EC 2.4.2.3); pyrimidine-nucleoside phosphorylase (EC 2.4.2.2). Genes: SAMN02745170_03585 (A0A1M6MY69)
  uridine + phosphate = alpha-D-ribose 1-phosphate + uracil [RHEA:24388]

Sub-pathway: UMP from uracil
Step 1 of 1: uracil phosphoribosyltransferase (EC 2.4.2.9). Genes: upp (SAMN02745170_00480, A0A1M6BQB6)
  UMP + diphosphate = 5-phospho-alpha-D-ribose 1-diphosphate + uracil [RHEA:13017]
